A KEGG organism pathway
Organism: Halopseudomonas aestusnigri (Prokaryotes > Bacteria > other Gammaproteobacteria > Halopseudomonas)
Projected from a reference pathway through KEGG orthologs, so not all of it need apply to this organism.

[Reaction sequence 1]
(1) Nitrate <=> Nitrite. Nitrite + Acceptor + H2O <=> Nitrate + Reduced acceptor (R00798, EC 1.7.99.-). Catalysed by assimilatory nitrate reductase catalytic subunit: LO767_00520.
(2) Nitrite => Ammonia. Ammonia + 3 NAD+ + 2 H2O <=> Nitrite + 3 NADH + 3 H+ (R00787, EC 1.7.1.4). Catalysed by nitrite reductase [NAD(P)H] small subunit: nirD (LO767_00525); nitrite reductase [NAD(P)H] large subunit: nirB (LO767_00530). Alternatively: Ammonia + 3 NADP+ + 2 H2O <=> Nitrite + 3 NADPH + 3 H+ (R00789, EC 1.7.1.4). Catalysed by nitrite reductase [NAD(P)H] small subunit: nirD; nitrite reductase [NAD(P)H] large subunit: nirB.

[Further reactions]
Carbamoyl phosphate => Carbamate. ATP + Carbamate <=> ADP + Carbamoyl phosphate (R01395, EC 2.7.2.2). Catalysed by carbamate kinase: arcC (LO767_03835).
Ammonia => L-Glutamine. ATP + L-Glutamate + Ammonia <=> ADP + Orthophosphate + L-Glutamine (R00253, EC 6.3.1.2). Catalysed by glutamine synthetase: LO767_14245, glnT (LO767_14275), glnA (LO767_15235), LO767_18275, LO767_18285.
L-Glutamate <=> Ammonia. L-Glutamate + NAD+ + H2O <=> 2-Oxoglutarate + Ammonia + NADH + H+ (R00243, EC 1.4.1.2). Catalysed by glutamate dehydrogenase: LO767_08570.
L-Glutamate <=> Ammonia. L-Glutamate + NADP+ + H2O <=> 2-Oxoglutarate + Ammonia + NADPH + H+ (R00248, EC 1.4.1.13, 1.4.1.4). Catalysed by glutamate dehydrogenase (NADP+): gdhA (LO767_02870); glutamate synthase (NADPH) large chain: gltB (LO767_00790); glutamate synthase (NADPH) small chain: LO767_00795.
L-Glutamine => L-Glutamate. 2 L-Glutamate + NADP+ <=> L-Glutamine + 2-Oxoglutarate + NADPH + H+ (R00114, EC 1.4.1.13). Catalysed by glutamate synthase (NADPH) large chain: gltB; glutamate synthase (NADPH) small chain: LO767_00795.
CO2 => HCO3-. HCO3- + H+ <=> CO2 + H2O (R10092, EC 4.2.1.1). Catalysed by carbonic anhydrase: LO767_16350.
2-Nitropropane => Nitrite. Ethylnitronate + Oxygen + Reduced FMN <=> Acetaldehyde + Nitrite + FMN + H2O (R00025, EC 1.13.12.16). Catalysed by nitronate monooxygenase: LO767_14550, LO767_16785.
Formamide => Ammonia + Formate. Formamide + H2O <=> Formate + Ammonia (R00524, EC 3.5.1.49). Catalysed by formamidase: LO767_07795.

[Other genes on the map]
LO767_00540: NarK/NasA family nitrate transporter [K02575]
LO767_06975: NarK/NasA family nitrate transporter [K02575]
LO767_01915: ABC transporter substrate-binding protein [K15576]
LO767_01920: ABC transporter permease [K15577]
LO767_01925: ABC transporter ATP-binding protein [K15578; EC 7.3.2.4]

Name of this pathway: Nitrogen metabolism - Halopseudomonas aestusnigri
KEGG pathway haes00910
Class: Metabolism > Energy metabolism

[Modules complete in this genome]
Assimilatory nitrate reduction, nitrate => ammonia (M00531)
